A KEGG organism pathway
Organism: Kaistella flava (ex Peng et al. 2021) (Prokaryotes > Bacteria > Bacteroidota > Kaistella)
Genes are placed on KEGG's reference pathway by orthology. The organism may not use every step.
Only part of this genome's gene assignments is listed here.

## Reaction sequence 1
(1) UMP <=> UDP. ATP + UMP <=> ADP + UDP (R00158, EC 2.7.4.22). Catalysed by uridylate kinase: Q73A0000_03430.
(2) UDP <=> UTP. ATP + UDP <=> ADP + UTP (R00156, EC 2.7.4.6). Catalysed by nucleoside-diphosphate kinase: Q73A0000_03020.
(3) UTP => CTP. ATP + UTP + Ammonia <=> ADP + Orthophosphate + CTP (R00571, EC 6.3.4.2). Catalysed by CTP synthase: Q73A0000_13990. Alternatively: ATP + UTP + L-Glutamine + H2O <=> ADP + Orthophosphate + CTP + L-Glutamate (R00573, EC 6.3.4.2). Catalysed by CTP synthase: Q73A0000_13990.
(4) CTP <=> CDP. ATP + CDP <=> ADP + CTP (R00570, EC 2.7.4.6). Catalysed by nucleoside-diphosphate kinase: Q73A0000_03020.

## Reaction sequence 2
(1) ADP => dADP. dADP + Thioredoxin disulfide + H2O <=> Thioredoxin + ADP (R02017, EC 1.17.4.1). Catalysed by ribonucleoside-diphosphate reductase alpha chain: Q73A0000_04185, Q73A0000_09100; ribonucleoside-diphosphate reductase beta chain: Q73A0000_09110.
(2) dADP => dATP. ATP + dADP <=> ADP + dATP (R01137, EC 2.7.4.6). Catalysed by nucleoside-diphosphate kinase: Q73A0000_03020.
(3) New starting compound: GDP => dGDP. dGDP + Thioredoxin disulfide + H2O <=> GDP + Thioredoxin (R02019, EC 1.17.4.1). Catalysed by ribonucleoside-diphosphate reductase alpha chain: Q73A0000_04185, Q73A0000_09100; ribonucleoside-diphosphate reductase beta chain: Q73A0000_09110.
(4) dGDP => dGTP. ATP + dGDP <=> ADP + dGTP (R01857, EC 2.7.4.6). Catalysed by nucleoside-diphosphate kinase: Q73A0000_03020.
(5) New starting compound: CDP => dCDP. dCDP + Thioredoxin disulfide + H2O <=> Thioredoxin + CDP (R02024, EC 1.17.4.1). Catalysed by ribonucleoside-diphosphate reductase alpha chain: Q73A0000_04185, Q73A0000_09100; ribonucleoside-diphosphate reductase beta chain: Q73A0000_09110.
(6) dCDP <=> dCTP. ATP + dCDP <=> ADP + dCTP (R02326, EC 2.7.4.6). Catalysed by nucleoside-diphosphate kinase: Q73A0000_03020.
(7) New starting compound: UDP => dUDP. dUDP + Thioredoxin disulfide + H2O <=> Thioredoxin + UDP (R02018, EC 1.17.4.1). Catalysed by ribonucleoside-diphosphate reductase alpha chain: Q73A0000_04185, Q73A0000_09100; ribonucleoside-diphosphate reductase beta chain: Q73A0000_09110.
(8) dUDP <=> dUTP. ATP + dUDP <=> ADP + dUTP (R02331, EC 2.7.4.6). Catalysed by nucleoside-diphosphate kinase: Q73A0000_03020.

## Reaction sequence 3 (genes listed for only part of it)
(1) UDP => dUDP. Reaction R02018 (Q73A0000_04185, Q73A0000_09100, Q73A0000_09110), as in step 7 of reaction sequence 2.
(2) dUDP <=> dUTP. Reaction R02331 (Q73A0000_03020), as in step 8 of reaction sequence 2.
(3) dUTP => dUMP. dUTP + H2O <=> dUMP + Diphosphate (R02100, EC 3.6.1.23). Catalysed by dUTP diphosphatase: Q73A0000_13850.
(4) dUMP => dTMP. dUMP + 5,10-Methylenetetrahydrofolate <=> Dihydrofolate + dTMP (R02101, EC 2.1.1.45). Catalysed by thymidylate synthase: Q73A0000_16125.
(5) dTMP => dTDP. Reaction R02094.
(6) dTDP <=> dTTP. ATP + dTDP <=> ADP + dTTP (R02093, EC 2.7.4.6). Catalysed by nucleoside-diphosphate kinase: Q73A0000_03020.

## Further reactions
L-Glutamine => Carbamoyl phosphate. 2 ATP + L-Glutamine + HCO3- + H2O <=> 2 ADP + Orthophosphate + L-Glutamate + Carbamoyl phosphate (R00575, EC 6.3.5.5). Catalysed by carbamoyl-phosphate synthase large subunit: carB (Q73A0000_01595); carbamoyl-phosphate synthase small subunit: carA (Q73A0000_01590).
Carbamoyl phosphate => N-Carbamoyl-L-aspartate. Carbamoyl phosphate + L-Aspartate <=> Orthophosphate + N-Carbamoyl-L-aspartate (R01397, EC 2.1.3.2). Catalysed by aspartate carbamoyltransferase catalytic subunit: Q73A0000_01585.
N-Carbamoyl-L-aspartate <=> (S)-Dihydroorotate. (S)-Dihydroorotate + H2O <=> N-Carbamoyl-L-aspartate (R01993, EC 3.5.2.3). Catalysed by dihydroorotase: Q73A0000_13860.
(S)-Dihydroorotate <=> Orotate. (S)-Dihydroorotate + Quinone <=> Orotate + Hydroquinone (R01868, EC 1.3.5.2). Catalysed by dihydroorotate dehydrogenase: Q73A0000_11930.
Orotate + 5-Phospho-alpha-D-ribose 1-diphosphate <=> Orotidine 5'-phosphate. Orotidine 5'-phosphate + Diphosphate <=> Orotate + 5-Phospho-alpha-D-ribose 1-diphosphate (R01870, EC 2.4.2.10). Catalysed by uridine monophosphate synthetase: Q73A0000_00690.
Orotidine 5'-phosphate => UMP. Orotidine 5'-phosphate <=> UMP + CO2 (R00965, EC 4.1.1.23). Catalysed by uridine monophosphate synthetase: Q73A0000_00690.
Uracil => UMP. UMP + Diphosphate <=> Uracil + 5-Phospho-alpha-D-ribose 1-diphosphate (R00966, EC 2.4.2.9). Catalysed by uracil phosphoribosyltransferase: Q73A0000_00350.
UMP => Uridine. UMP + H2O <=> Uridine + Orthophosphate (R00963, EC 3.1.3.5). Catalysed by 5'-nucleotidase: Q73A0000_16220; 5'/3'-nucleotidase: surE (Q73A0000_12505).
Uridine => UMP. ATP + Uridine <=> ADP + UMP (R00964, EC 2.7.1.48). Catalysed by uridine kinase: Q73A0000_04570.
Uridine => UMP. UTP + Uridine <=> UDP + UMP (R00967). Catalysed by uridine kinase: Q73A0000_04570.
Uridine => UMP. GTP + Uridine <=> GDP + UMP (R00968, EC 2.7.1.48). Catalysed by uridine kinase: Q73A0000_04570.
Uridine => UMP. ITP + Uridine <=> IDP + UMP (R00970). Catalysed by uridine kinase: Q73A0000_04570.
Uridine <=> Uracil. Uridine + Orthophosphate <=> Uracil + alpha-D-Ribose 1-phosphate (R01876, EC 2.4.2.3). Catalysed by uridine phosphorylase: Q73A0000_11565.
Uridine => UMP. dGTP + Uridine <=> dGDP + UMP (R01880). Catalysed by uridine kinase: Q73A0000_04570.
Uridine => UMP. dTTP + Uridine <=> dTDP + UMP (R02097). Catalysed by uridine kinase: Q73A0000_04570.
Uridine => UMP. dCTP + Uridine <=> dCDP + UMP (R02327). Catalysed by uridine kinase: Q73A0000_04570.
Uridine => UMP. dUTP + Uridine <=> dUDP + UMP (R02332). Catalysed by uridine kinase: Q73A0000_04570.
dUMP => Deoxyuridine. dUMP + H2O <=> Deoxyuridine + Orthophosphate (R02102, EC 3.1.3.5). Catalysed by 5'-nucleotidase: Q73A0000_16220; 5'/3'-nucleotidase: surE.
Deoxyuridine => dUMP. ATP + Deoxyuridine <=> ADP + dUMP (R02099, EC 2.7.1.21). Catalysed by thymidine kinase: Q73A0000_12460.
Deoxyuridine <=> Uracil. Deoxyuridine + Orthophosphate <=> Uracil + 2-Deoxy-D-ribose 1-phosphate (R02484, EC 2.4.2.3). Catalysed by uridine phosphorylase: Q73A0000_11565.
dTMP => Thymidine. dTMP + H2O <=> Thymidine + Orthophosphate (R01569, EC 3.1.3.5). Catalysed by 5'-nucleotidase: Q73A0000_16220; 5'/3'-nucleotidase: surE.
Thymidine => dTMP. ATP + Thymidine <=> ADP + dTMP (R01567, EC 2.7.1.21). Catalysed by thymidine kinase: Q73A0000_12460.
dTTP => dTMP. dTTP + H2O <=> dTMP + Diphosphate (R11323, EC 3.6.1.-). Catalysed by nucleoside triphosphate pyrophosphatase: maf (Q73A0000_12380).
UTP => UMP. UTP + H2O <=> UMP + Diphosphate (R00662, EC 3.6.1.-). Catalysed by nucleoside triphosphate pyrophosphatase: maf.
CTP => CMP. CTP + H2O <=> CMP + Diphosphate (R00515, EC 3.6.1.-). Catalysed by nucleoside triphosphate pyrophosphatase: maf.
Cytidine => CMP. ATP + Cytidine <=> ADP + CMP (R00513, EC 2.7.1.48). Catalysed by uridine kinase: Q73A0000_04570.
CMP => Cytidine. CMP + H2O <=> Cytidine + Orthophosphate (R00511, EC 3.1.3.5). Catalysed by 5'-nucleotidase: Q73A0000_16220; 5'/3'-nucleotidase: surE.
Cytidine => CMP. UTP + Cytidine <=> UDP + CMP (R00516). Catalysed by uridine kinase: Q73A0000_04570.
CMP <=> CDP. ATP + CMP <=> ADP + CDP (R00512, EC 2.7.4.25). Catalysed by CMP/dCMP kinase: Q73A0000_03440.
dCMP => dUMP. dCMP + H2O <=> dUMP + Ammonia (R01663, EC 3.5.4.12). Catalysed by dCMP deaminase: Q73A0000_13550.
dCMP => Deoxycytidine. dCMP + H2O <=> Deoxycytidine + Orthophosphate (R01664, EC 3.1.3.5). Catalysed by 5'-nucleotidase: Q73A0000_16220; 5'/3'-nucleotidase: surE.
Deoxycytidine => dCMP. ATP + Deoxycytidine <=> ADP + dCMP (R01666, EC 2.7.1.74). Catalysed by deoxyadenosine/deoxycytidine kinase: Q73A0000_02175.
dCMP <=> dCDP. ATP + dCMP <=> ADP + dCDP (R01665, EC 2.7.4.25). Catalysed by CMP/dCMP kinase: Q73A0000_03440.
2'-Deoxy-5-hydroxymethylcytidine-5'-diphosphate => 2'-Deoxy-5-hydroxymethylcytidine-5'-triphosphate. 2'-Deoxy-5-hydroxymethylcytidine-5'-diphosphate + ATP <=> 2'-Deoxy-5-hydroxymethylcytidine-5'-triphosphate + ADP (R00139, EC 2.7.4.6). Catalysed by nucleoside-diphosphate kinase: Q73A0000_03020.
Deoxycytidine => Deoxyuridine. Deoxycytidine + H2O <=> Deoxyuridine + Ammonia (R02485, EC 3.5.4.5). Catalysed by cytidine deaminase: Q73A0000_15520.
Cytidine => CMP. GTP + Cytidine <=> GDP + CMP (R00517, EC 2.7.1.48). Catalysed by uridine kinase: Q73A0000_04570.
Cytidine => CMP. dATP + Cytidine <=> dADP + CMP (R01548). Catalysed by uridine kinase: Q73A0000_04570.
Cytidine => Uridine. Cytidine + H2O <=> Uridine + Ammonia (R01878, EC 3.5.4.5). Catalysed by cytidine deaminase: Q73A0000_15520.
Cytidine => CMP. dGTP + Cytidine <=> dGDP + CMP (R02091). Catalysed by uridine kinase: Q73A0000_04570.
Cytidine => CMP. dCTP + Cytidine <=> dCDP + CMP (R02371). Catalysed by uridine kinase: Q73A0000_04570.
Cytidine => CMP. dUTP + Cytidine <=> dUDP + CMP (R02372). Catalysed by uridine kinase: Q73A0000_04570.
3'-UMP => Uridine. 3'-UMP + H2O <=> Uridine + Orthophosphate (R01877, EC 3.1.3.6). Catalysed by 5'/3'-nucleotidase: surE.
3'-CMP => Cytidine. 3'-CMP + H2O <=> Cytidine + Orthophosphate (R02370, EC 3.1.3.6). Catalysed by 5'/3'-nucleotidase: surE.

This pathway is Pyrimidine metabolism - Kaistella flava (ex Peng et al. 2021).
KEGG pathway kfa00240
Class: Metabolism > Nucleotide metabolism

## Modules complete in this genome
Pyrimidine ribonucleotide biosynthesis, UMP => UDP/UTP,CDP/CTP (M00052)
Deoxyribonucleotide biosynthesis, ADP/GDP/CDP/UDP => dATP/dGTP/dCTP/dUTP (M00053)
